Organism: Mandrillus leucophaeus. Proteins placed by automatic annotation (unreviewed entries).

Sub-pathway: (R)-lactate from methylglyoxal
Step 1 of 2: lactoylglutathione lyase (EC 4.4.1.5). Genes: ENSMLEG00000019737.1 (A0A2K5XM35)
  (R)-S-lactoylglutathione = methylglyoxal + glutathione [RHEA:19069]

Pathway: methylglyoxal degradation (secondary metabolite metabolism) in Mandrillus leucophaeus.
